Organism: Metamycoplasma canadense. Proteins placed by automatic annotation (unreviewed entries).

Member: triose-phosphate isomerase (EC 5.3.1.1). Genes: tpiA (MCAN360_0388, A0A077L6G0)
  D-glyceraldehyde 3-phosphate = dihydroxyacetone phosphate [RHEA:18585]

Pathway: gluconeogenesis (carbohydrate biosynthesis) in Metamycoplasma canadense.
